# Novobiocin biosynthesis - Roseicyclus marinus
KEGG pathway rmai00401
Organism: Roseicyclus marinus (Prokaryotes > Bacteria > Alphaproteobacteria > Roseicyclus)
Derived from the reference map by orthology, which does not show that the pathway is active here.
Class: Metabolism > Biosynthesis of other secondary metabolites

[Reactions]
  L-Tyrosine <=> 3-(4-Hydroxyphenyl)pyruvate. L-Tyrosine + 2-Oxoglutarate <=> 3-(4-Hydroxyphenyl)pyruvate + L-Glutamate (R00734, EC 2.6.1.1, 2.6.1.57, 2.6.1.9). Catalysed by aspartate aminotransferase: aatA (MACH21_19850); histidinol-phosphate aminotransferase: MACH21_04840, hisC (MACH21_23200); aromatic-amino-acid transaminase: TyrB (MACH21_31220).
  Prephenate => 3-(4-Hydroxyphenyl)pyruvate. Prephenate + NAD+ <=> 3-(4-Hydroxyphenyl)pyruvate + CO2 + NADH + H+ (R01728, EC 1.3.1.12). Catalysed by cyclohexadieny/prephenate dehydrogenase: MACH21_23190.

[Compounds on the reference map, across all species]
L-Tyrosine; L-Proline; Prephenate; 3-(4-Hydroxyphenyl)pyruvate; Coumermycin A1; Novobiocin; Clorobiocin; 3-Dimethylallyl-4-hydroxyphenylpyruvate; 3-Dimethylallyl-4-hydroxymandelic acid; 3-Dimethylallyl-4-hydroxybenzoate; 3-Dimethylallyl-4-hydroxybenzaldehyde; 3-Dimethylallyl-beta-hydroxy-L-tyrosyl-[pcp]; L-Tyrosyl-[pcp]; beta-Hydroxy-L-tyrosyl-[pcp]; beta-Keto-L-tyrosyl-[pcp]; 2-Hydroxy-beta-keto-L-tyrosyl-[pcp]; 3-Amino-4,7-dihydroxycoumarin; 3-Amino-4,7-dihydroxy-8-chlorocoumarin; L-Prolyl-[pcp]; Chlorobiocic acid; Novclobiocin 105; Novclobiocin 104; Novobiocic acid; Demethyldecarbamoylnovobiocin; Decarbamoylnovobiocin; 3-Methylpyrrole-2,4-dicarboxylic acid; Coumermic acid; Coumermycin D; dTDP-5-dimethyl-L-lyxose; Pyrrole-2-carbonyl-[pcp]; 8-Demethylnovobiocic acid; 5-[[(4,7-Dihydroxy-2-oxo-2H-1-benzopyran-3-yl)amino]carbonyl]-4-methyl-1H-pyrrole-3-carboxylate

[Drugs]
  Coumermycin (USAN)

[Related pathways]
  Arginine and proline metabolism; Phenylalanine, tyrosine and tryptophan biosynthesis; Polyketide sugar unit biosynthesis
